# RNA processing > RNA modification > thiolation

Organism: Sorghum bicolor
Source: MapMan bin assignment (PLAZA 5.0)

RNA processing > RNA modification > thiolation > CTU1-URM1 pathway (8):
- LOC8055961 (adenylyltransferase and sulfurtransferase MOCS3-2)
- LOC8070128 (thiosulfate/3-mercaptopyruvate sulfurtransferase 2)
- LOC8071795 (adenylyltransferase and sulfurtransferase MOCS3-1)
- LOC8072574 (adenylyltransferase and sulfurtransferase MOCS3-1)
- LOC8074299 (cytoplasmic tRNA 2-thiolation protein 2)
- LOC8074692 (thiosulfate/3-mercaptopyruvate sulfurtransferase 1, mitochondrial)
- LOC8075190 (cytoplasmic tRNA 2-thiolation protein 1)
- LOC8077271 (ubiquitin-related modifier 1 homolog)

Identifier: 16.5.5
Parent bin: RNA processing > RNA modification
Child terms with annotated genes: RNA processing > RNA modification > thiolation > CTU1-URM1 pathway (8)
